AMP biosynthesis via salvage pathway in Nitratiruptor tergarcus DSM 16512

Class: Purine metabolism. Proteins placed by automatic annotation (unreviewed entries).

Sub-pathway: AMP from ADP
Step 1 of 1: adenylate kinase (EC 2.7.4.3). Genes: adk (SAMN05660197_1362, A0A1W1WTN2)
  AMP + ATP = 2 ADP [RHEA:12973]

Sub-pathway: AMP from adenine
Step 1 of 1: adenine phosphoribosyltransferase (EC 2.4.2.7). Genes: apt (SAMN05660197_1256, A0A1W1WSZ8)
  AMP + diphosphate = 5-phospho-alpha-D-ribose 1-diphosphate + adenine [RHEA:16609]
